L-arabinose degradation via L-ribulose in Siminovitchia acidinfaciens

Class: Carbohydrate degradation. Proteins placed by automatic annotation (unreviewed entries).

Sub-pathway: D-xylulose 5-phosphate from L-arabinose (bacterial route)
Step 2 of 3: ribulokinase (EC 2.7.1.16). Genes: araB (D4T97_015265, A0A429XWL3)
  L-ribulose + ATP = L-ribulose 5-phosphate + ADP + H(+) [RHEA:22072]
  D-ribulose + ATP = D-ribulose 5-phosphate + ADP + H(+) [RHEA:17601]
